# Oxidative phosphorylation - Staphylococcus hyicus
KEGG pathway shu00190
Organism: Staphylococcus hyicus (Prokaryotes > Bacteria > Bacilli > Staphylococcus)
The steps and any description are KEGG's general ones. This genome's genes are matched to them by orthology.
Only part of this genome's gene assignments is listed here.
Class: Metabolism > Energy metabolism

## Reactions
  Succinate + Quinone => Fumarate + Hydroquinone. Quinone + Succinate <=> Hydroquinone + Fumarate (R02164, EC 1.3.5.1). Catalysed by succinate dehydrogenase flavoprotein subunit: sdhA-2 (SHYC_08615); succinate dehydrogenase iron-sulfur subunit: sdhB-2 (SHYC_08610); succinate dehydrogenase cytochrome b subunit: sdhC (SHYC_08620).

## Other genes on the map
  cydA (SHYC_08890): cytochrome bd ubiquinol oxidase subunit I [K00425; EC 7.1.1.7]
  cydB (SHYC_08885): cytochrome bd ubiquinol oxidase subunit II [K00426; EC 7.1.1.7]
  ppk (SHYC_04735): polyphosphate kinase [K00937; EC 2.7.4.1]
  atpB (SHYC_03735): F-type H+-transporting ATPase subunit a [K02108]
  atpF (SHYC_03745): F-type H+-transporting ATPase subunit b [K02109]
  atpE (SHYC_03740): F-type H+-transporting ATPase subunit c [K02110]
  atpA (SHYC_03755): F-type H+/Na+-transporting ATPase subunit alpha [K02111; EC 7.1.2.2, 7.2.2.1]
  atpD (SHYC_03765): F-type H+/Na+-transporting ATPase subunit beta [K02112; EC 7.1.2.2, 7.2.2.1]
  atpH (SHYC_03750): F-type H+-transporting ATPase subunit delta [K02113]
  atpC (SHYC_03770): F-type H+-transporting ATPase subunit epsilon [K02114]
  atpG (SHYC_03760): F-type H+-transporting ATPase subunit gamma [K02115]
  ctaB (SHYC_08730): heme o synthase [K02257; EC 2.5.1.141]
  ctaA (SHYC_08735): heme a synthase [K02259; EC 1.17.99.9]
  qoxA (SHYC_09015): cytochrome aa3-600 menaquinol oxidase subunit II [K02826; EC 7.1.1.5]
  qoxB (SHYC_09020): cytochrome aa3-600 menaquinol oxidase subunit I [K02827; EC 7.1.1.5]
  qoxC (SHYC_09025): cytochrome aa3-600 menaquinol oxidase subunit III [K02828; EC 7.1.1.5]
  qoxD (SHYC_09030): cytochrome aa3-600 menaquinol oxidase subunit IV [K02829; EC 7.1.1.5]
  ppaC (SHYC_04235): manganese-dependent inorganic pyrophosphatase [K15986; EC 3.6.1.1]

## Modules complete in this genome
  Cytochrome aa3-600 menaquinol oxidase (M00416)
  F-type ATPase, prokaryotes and chloroplasts (M00157)
